Pathway: Riboflavin metabolism - Zymoseptoria tritici
KEGG pathway ztr00740
Organism: Zymoseptoria tritici (Eukaryotes > Fungi > Ascomycetes > Dothideomycetes)
Genes are placed on KEGG's reference pathway by orthology. The organism may not use every step.
Class: Metabolism > Metabolism of cofactors and vitamins

[Riboflavin biosynthesis, fungi, GTP => riboflavin/FMN/FAD (module M00911, partly present)]
(1) GTP => 2,5-Diamino-6-(5-phospho-D-ribosylamino)pyrimidin-4(3H)-one. GTP + 4 H2O <=> Formate + 2,5-Diamino-6-(5-phospho-D-ribosylamino)pyrimidin-4(3H)-one + 2 Orthophosphate (R00425, EC 3.5.4.25). Catalysed by GTP cyclohydrolase II: MYCGRDRAFT_31520.
(2) 2,5-Diamino-6-(5-phospho-D-ribosylamino)pyrimidin-4(3H)-one => 2,5-Diamino-6-(5-phospho-D-ribitylamino)pyrimidin-4(3H)-one. 2,5-Diamino-6-(5-phospho-D-ribosylamino)pyrimidin-4(3H)-one + NADH + H+ <=> 2,5-Diamino-6-(5-phospho-D-ribitylamino)pyrimidin-4(3H)-one + NAD+ (R09375, EC 1.1.1.302). Catalysed by 2,5-diamino-6-(ribosylamino)-4(3H)-pyrimidinone 5'-phosphate reductase: MYCGRDRAFT_32102. Alternatively: 2,5-Diamino-6-(5-phospho-D-ribosylamino)pyrimidin-4(3H)-one + NADPH + H+ <=> 2,5-Diamino-6-(5-phospho-D-ribitylamino)pyrimidin-4(3H)-one + NADP+ (R09376, EC 1.1.1.302). Catalysed by 2,5-diamino-6-(ribosylamino)-4(3H)-pyrimidinone 5'-phosphate reductase: MYCGRDRAFT_32102.
(3) 2,5-Diamino-6-(5-phospho-D-ribitylamino)pyrimidin-4(3H)-one => 5-Amino-6-(5'-phospho-D-ribitylamino)uracil. Reaction R09377. No gene is listed for this step.
(4) 5-Amino-6-(5'-phospho-D-ribitylamino)uracil => 5-Amino-6-(1-D-ribitylamino)uracil. Reaction R07280. No gene is listed for this step.
(5) New starting compound: D-Ribulose 5-phosphate => L-3,4-Dihydroxybutan-2-one 4-phosphate. D-Ribulose 5-phosphate <=> L-3,4-Dihydroxybutan-2-one 4-phosphate + Formate (R07281, EC 4.1.99.12). Catalysed by 3,4-dihydroxy 2-butanone 4-phosphate synthase: MYCGRDRAFT_103868.
(6) 5-Amino-6-(1-D-ribitylamino)uracil + L-3,4-Dihydroxybutan-2-one 4-phosphate => 6,7-Dimethyl-8-(D-ribityl)lumazine. 5-Amino-6-(1-D-ribitylamino)uracil + L-3,4-Dihydroxybutan-2-one 4-phosphate <=> 6,7-Dimethyl-8-(D-ribityl)lumazine + 2 H2O + Orthophosphate (R04457, EC 2.5.1.78). Catalysed by 6,7-dimethyl-8-ribityllumazine synthase: MYCGRDRAFT_73778.
(7) 6,7-Dimethyl-8-(D-ribityl)lumazine => Riboflavin. 2 6,7-Dimethyl-8-(D-ribityl)lumazine <=> Riboflavin + 5-Amino-6-(1-D-ribitylamino)uracil (R00066, EC 2.5.1.9). Catalysed by riboflavin synthase: MYCGRDRAFT_84472.
(8) Riboflavin => FMN. ATP + Riboflavin <=> ADP + FMN (R00549, EC 2.7.1.26). Catalysed by riboflavin kinase: MYCGRDRAFT_40195.
(9) FMN => FAD. ATP + FMN <=> Diphosphate + FAD (R00161, EC 2.7.7.2). Catalysed by FAD synthetase: MYCGRDRAFT_62649.

[Further reactions]
FMN => Riboflavin. FMN + H2O <=> Riboflavin + Orthophosphate (R00548, EC 3.1.3.2). Catalysed by acid phosphatase: MYCGRDRAFT_68972, MYCGRDRAFT_70454, MYCGRDRAFT_109391; low molecular weight phosphotyrosine protein phosphatase: PTPL-1 (MYCGRDRAFT_31289).
Dimethylallyl diphosphate => Dimethylallyl phosphate. Dimethylallyl diphosphate + H2O <=> Dimethylallyl phosphate + Orthophosphate (R12896, EC 3.6.1.-). Catalysed by ADP-ribose diphosphatase: MYCGRDRAFT_99704.
